One subsystem of 196024.108 (emmamglass/ProbioticsAndWomensHealth), a genome-scale metabolic model of Aeromonas dhakensis: 6 reactions and 1 gene.
The model file names no subsystems; reactions are grouped by the subsystem or pathway that their identifiers have in BiGG, VMH, KEGG or MetaCyc, so a group may be only a fragment of its pathway.
The model names genes by KEGG entries, such as ahd:AI20_14845. These are probably homologs, not this organism's own genes.

1. 2-(2'-methylthio)ethylmalate hydroxymutase, EC 5.4.4.-
   2-(2'-Methylthio)ethylmalate <-> 3-(2'-Methylthio)ethylmalate  (cytosol)
   Genes: ahd:AI20_14845

2. 2-(3'-methylthio)heptylmalate hydroxymutase, EC 5.4.4.-
   2-(7'-Methylthio)heptylmalate <-> 3-(7'-Methylthio)heptylmalate  (cytosol)
   Genes: ahd:AI20_14845

3. 2-(3'-methylthio)butylmalate hydroxymutase, EC 5.4.4.-
   2-(4'-Methylthio)butylmalate <-> 3-(4'-Methylthio)butylmalate  (cytosol)
   Genes: ahd:AI20_14845

4. 2-(3'-methylthio)pentylmalate hydroxymutase, EC 5.4.4.-
   2-(5'-Methylthio)pentylmalate <-> 3-(5'-Methylthio)pentylmalate  (cytosol)
   Genes: ahd:AI20_14845

5. 2-(3'-methylthio)hexylmalate hydroxymutase, EC 5.4.4.-
   2-(6'-Methylthio)hexylmalate <-> 3-(6'-Methylthio)hexylmalate  (cytosol)
   Genes: ahd:AI20_14845

6. 2-(3'-methylthio)propylmalate hydroxymutase, EC 5.4.4.-
   2-(3'-Methylthio)propylmalate <-> 3-(3'-Methylthio)propylmalate  (cytosol)
   Genes: ahd:AI20_14845

Subsystem: Glucosinolate biosynthesis